One subsystem of EMBL GEMs Capnocytophaga gingivalis ATCC 33624, a genome-scale metabolic model of Capnocytophaga gingivalis ATCC 33624: 4 reactions and 1 gene.
The model file names no subsystems; reactions are grouped by the subsystem or pathway that their identifiers have in BiGG, VMH, KEGG or MetaCyc, so a group may be only a fragment of its pathway.

1. Allantoinase, EC 3.5.2.5
   Allantoin + H2O → Allantoate + H+  (cytosol)
   Genes: WP_040360386.1

2. Nitrite Reductase (Ubiquinole-8, periplasm)
   3 Ubiquinol-8 [cytosol] + 2 H+ [periplasm] + Nitrite [periplasm] → 3 Ubiquinone-8 [cytosol] + 2 H2O [periplasm] + Ammonium [periplasm]

3. Nitrite Reductase (Menaquinole-8, periplasm)
   3 Menaquinol 8 [cytosol] + 2 H+ [periplasm] + Nitrite [periplasm] → 3 Menaquinone 8 [cytosol] + 2 H2O [periplasm] + Ammonium [periplasm]

4. Ureidoglycolate hydrolase, EC 3.5.3.19
   2 H+ + H2O + (-)-Ureidoglycolate → CO2 + Glyoxylate + 2 Ammonium  (cytosol)

Subsystem: Nitrogen metabolism